AGORA2 Advenella mimigardefordensis DPN7: Purine synthesis
Organism: Advenella mimigardefordensis DPN7
12 reactions and 11 genes.

- N6-(1,2-Dicarboxyethyl)-AMP ⇌ AMP + Fumarate in the cytosol. adenylsuccinate lyase (EC 4.3.2.2), encoded by MIM_RS12170.
- (S)-2-[5-Amino-1-(5-phospho-D-ribosyl)imidazole-4-carboxamido]succinate ⇌ 5-Amino-1-(5-Phospho-D-ribosyl)imidazole-4-carboxamide + Fumarate in the cytosol. adenylosuccinate lyase (EC 4.3.2.2), encoded by MIM_RS12170.
- 10-Formyltetrahydrofolate + 5-Amino-1-(5-Phospho-D-ribosyl)imidazole-4-carboxamide ⇌ 5-Formamido-1-(5-phospho-D-ribosyl)imidazole-4-carboxamide + 5,6,7,8-Tetrahydrofolate in the cytosol. Phosphoribosylaminoimidazolecarboxamide Formyltransferase (EC 2.1.2.3), encoded by MIM_RS05295 and MIM_RS05295.
- H2O + IMP ⇌ 5-Formamido-1-(5-phospho-D-ribosyl)imidazole-4-carboxamide in the cytosol. IMP Cyclohydrolase (EC 2.1.2.3, 3.5.4.10), encoded by MIM_RS05295 and MIM_RS05295.
- L-glutamine + H2O + 5-Phospho-alpha-D-ribose 1-diphosphate → L-glutamate + Diphosphate + 5-Phospho-beta-D-ribosylamine in the cytosol. Glutamine Phosphoribosyldiphosphate Amidotransferase (EC 2.4.2.14), encoded by MIM_RS10130.
- ATP + Glycine + 5-Phospho-beta-D-ribosylamine → ADP + N1-(5-Phospho-D-ribosyl)glycinamide + H+ + phosphate in the cytosol. phosphoribosylglycinamide synthetase (EC 6.3.4.13), encoded by MIM_RS12250.
- 10-Formyltetrahydrofolate + N1-(5-Phospho-D-ribosyl)glycinamide → N2-Formyl-N1-(5-phospho-D-ribosyl)glycinamide + H+ + 5,6,7,8-Tetrahydrofolate in the cytosol. phosphoribosylglycinamide formyltransferase, irreversible (EC 2.1.2.2), encoded by MIM_RS08445.
- ATP + N2-Formyl-N1-(5-phospho-D-ribosyl)glycinamide + L-glutamine + H2O → ADP + 2-(Formamido)-N1-(5-phospho-D-ribosyl)acetamidine + L-glutamate + H+ + phosphate in the cytosol. Phosphoribosylformylglycinamidine Synthase (EC 6.3.5.3), encoded by MIM_RS11360 and MIM_RS11360 and unknown gene.
- ATP + 2-(Formamido)-N1-(5-phospho-D-ribosyl)acetamidine → ADP + 5-amino-1-(5-phospho-D-ribosyl)imidazole + 2 H+ + phosphate in the cytosol. phosphoribosylaminoimidazole synthase (EC 6.3.3.1), encoded by MIM_RS13820.
- 5-amino-1-(5-phospho-D-ribosyl)imidazole + ATP + Bicarbonate → 5-amino-1-(5-phospho-D-ribosyl)imidazole-4-carboxylate + ADP + H+ + phosphate in the cytosol. Phosphoribosylaminoimidazole carboxylase (EC 4.1.1.21), encoded by MIM_RS14530 and MIM_RS14525.
- 5-amino-1-(5-phospho-D-ribosyl)imidazole-4-carboxylate + L-aspartate + ATP → (S)-2-[5-Amino-1-(5-phospho-D-ribosyl)imidazole-4-carboxamido]succinate + ADP + H+ + phosphate in the cytosol. phosphoribosylaminoimidazolesuccinocarboxamide synthase (EC 6.3.2.6), encoded by MIM_RS14535.
- ATP + Formate + N1-(5-Phospho-D-ribosyl)glycinamide → ADP + N2-Formyl-N1-(5-phospho-D-ribosyl)glycinamide + H+ + phosphate in the cytosol. GAR transformylase-T (EC 2.1.2.-), encoded by MIM_RS02910.

Genes: MIM_RS12170, MIM_RS05295, MIM_RS14530, MIM_RS14525, MIM_RS08445, MIM_RS02910, MIM_RS10130, MIM_RS12250, MIM_RS13820, MIM_RS14535, MIM_RS11360